Organism: Corymbia citriodora

Inferred computationally, by protein orthology, from the curated rice pathway; names of forms and residue numbers follow that pathway's proteins.

Steps:

Step 1: Glycine hydroxymethyltransferase
Equation: L-Ser + THF → 5,10-methylene-THF + Gly + H2O
Compartment: cytosol
Enzyme or catalyst: Homologues of SHMT [mitochondrial matrix], glycine hydroxymethyltransferase activity (EC 2.1.2.1)
Where:
  L-Ser = L-serine zwitterion
  THF = (6S)-5,6,7,8-tetrahydrofolate(2-)
  5,10-methylene-THF = (6R)-5,10-methylenetetrahydrofolic acid
  Gly = glycine zwitterion
  Homologues of SHMT = any of gene-BT93_I1740, gene-BT93_E2734
Follows, from another pathway: dihydrofolate reductase
Leads on, in another pathway, to: folylpolyglutamate synthetase; Formate--tetrahydrofolate ligase; a 5,10-methylene-tetrahydrofolate+L-glutamate+ATP->a 5,10-methylene-tetrahydrofolate+phosphate+ADP

Participating genes (2): gene-BT93_E2734, gene-BT93_I1740

These steps make up the pathway: Glycine biosynthesis I
Plant Reactome R-CCI-1119311; GO: glycine biosynthetic process (GO:0006545)

Part of: Amino acid biosynthesis